Beta-alanine betaine biosynthesis

Organism: Arachis hypogaea
Source: Plant Reactome R-AHY-1119528; GO: amino-acid betaine biosynthetic process (GO:0006578)

Inferred computationally, by protein orthology, from the curated rice pathway; names of forms and residue numbers follow that pathway's proteins.

Parent pathway: Amino acid biosynthesis

Steps in order:

Step 1. Beta-alanine methylation
Reaction: AdoMet + b-Ala -> N-methyl-beta-alanine + AdoHcy
Compartment: cytosol
Enzyme or catalyst: Homologues of O-methyltransferase, amine N-methyltransferase activity (EC 2.1.1.49)
Where:
  AdoMet = S-adenosyl-L-methionine zwitterion
  b-Ala = beta-alanine zwitterion
  AdoHcy = S-adenosyl-L-homocysteine zwitterion
  Homologues of O-methyltransferase = any of LOC112769371, LOC112715904, LOC112782793, LOC112715903, LOC112784665
Follows, from another pathway: Conversion of 3-aminopropionaldehyde to beta-alanine (in Beta-alanine biosynthesis I)
Leads to: step 2

Step 2. N-methyl-beta-alanine methylation
Reaction: N-methyl-beta-alanine + AdoMet -> N,N-dimethyl-beta-alanine + AdoHcy
Compartment: cytosol
Leads to: step 3

Step 3. beta-alanine-betaine biosynthesis
Reaction: N,N-dimethyl-beta-alanine + AdoMet -> beta-alanine betaine + AdoHcy
Compartment: cytosol

Participating genes (5): LOC112715903, LOC112715904, LOC112769371, LOC112782793, LOC112784665